Organism: Lentibacillus salicampi. Proteins placed by automatic annotation (unreviewed entries).

Sub-pathway: betaine from betaine aldehyde
Step 1 of 1: betaine-aldehyde dehydrogenase (EC 1.2.1.8); choline dehydrogenase (EC 1.1.99.1). Genes: betA (E4U82_14720, A0A4Y9AA06)
  betaine aldehyde + NAD(+) + H2O = glycine betaine + NADH + 2 H(+) [RHEA:15305]
  choline + A = betaine aldehyde + AH2 [RHEA:17433]

Pathway: betaine biosynthesis via choline pathway (amine and polyamine biosynthesis) in Lentibacillus salicampi.
